Lysine degradation - Mucilaginibacter gossypii
KEGG pathway mgos00310
Organism: Mucilaginibacter gossypii (Prokaryotes > Bacteria > Bacteroidota > Mucilaginibacter)
Projected from a reference pathway through KEGG orthologs, so not all of it need apply to this organism.
Class: Metabolism > Amino acid metabolism

[Reactions]
Acetoacetyl-CoA => Acetyl-CoA. 2 Acetyl-CoA <=> CoA + Acetoacetyl-CoA (R00238, EC 2.3.1.9). Catalysed by acetyl-CoA C-acetyltransferase: DIU38_005490.
L-2-Aminoadipate 6-semialdehyde <=> L-2-Aminoadipate (R13037). Catalysed by L-aminoadipate-semialdehyde dehydrogenase: DIU38_023380.
[Dihydrolipoyllysine-residue succinyltransferase] S-glutaryldihydrolipoyllysine => Glutaryl-CoA. Glutaryl-CoA + Enzyme N6-(dihydrolipoyl)lysine <=> CoA + [Dihydrolipoyllysine-residue succinyltransferase] S-glutaryldihydrolipoyllysine (R02571, EC 2.3.1.61). Catalysed by 2-oxoglutarate dehydrogenase E2 component (dihydrolipoamide succinyltransferase): DIU38_007490, odhB (DIU38_021130).
Enzyme N6-(dihydrolipoyl)lysine => Enzyme N6-(lipoyl)lysine. Enzyme N6-(dihydrolipoyl)lysine + NAD+ <=> Enzyme N6-(lipoyl)lysine + NADH + H+ (R07618, EC 1.8.1.4). Catalysed by dihydrolipoyl dehydrogenase: lpdA (DIU38_003685), lpdA (DIU38_030930).
4-Trimethylammoniobutanal => 4-Trimethylammoniobutanoate. 4-Trimethylammoniobutanal + NAD+ + H2O <=> 4-Trimethylammoniobutanoate + NADH + H+ (R03283, EC 1.2.1.3). Catalysed by aldehyde dehydrogenase (NAD+): DIU38_027715.
